Organism: Streptomyces piniterrae. Proteins placed by automatic annotation (unreviewed entries).

Other members. Genes: aroQ (FCH28_30850, A0A4U0MU14)

Pathway: prephenate biosynthesis (metabolic intermediate biosynthesis) in Streptomyces piniterrae.
